Glycogen biosynthesis in Acidiphilium cryptum JF-5

Class: Glycan biosynthesis. Proteins placed by automatic annotation (unreviewed entries).

Member: glucose-1-phosphate adenylyltransferase (EC 2.7.7.27). Genes: glgC (Acry_0131, A5FUS7)
  alpha-D-glucose 1-phosphate + ATP + H(+) = ADP-alpha-D-glucose + diphosphate [RHEA:12120]
Other members. Genes: glgB (Acry_2936, A5G2P4)
